Carbohydrate metabolism > sucrose metabolism > triose-phosphate translocation > triose phosphate:phosphate translocator
Trifolium pratense, MapMan bin assignment (PLAZA 5.0)

Identifier: 3.1.1.1
Parent bin: Carbohydrate metabolism > sucrose metabolism > triose-phosphate translocation

Genes assigned to this bin (2):
- TPR.G19915
- TPR.G24451
